# Nutrient uptake > metal homeostasis > iron > long-distance iron transport > ferric cation chelator protein (FPN)

Organism: Capsicum annuum
Source: MapMan bin assignment (PLAZA 5.0)

Genes assigned to this bin (1):
- CAN.G955.1

Identifier: 25.4.2.5.2
Parent bin: Nutrient uptake > metal homeostasis > iron > long-distance iron transport
